MapMan bin: Cell cycle organisation > DNA replication > preinitiation > MCM replicative DNA helicase complex > component MCM4
Species: Solanum lycopersicum
Database: MapMan bin assignment (PLAZA 5.0)
Identifier: 13.2.1.2.3
Parent bin: Cell cycle organisation > DNA replication > preinitiation > MCM replicative DNA helicase complex

Genes assigned to this bin (1):
- LOC101264867 (DNA replication licensing factor MCM4)
